Gut microbiome atlas model msp_1152: genome-scale metabolic model of unclassified Sutterellaceae (metagenomic species pangenome msp_1152)
An automatically built model of a metagenomic species pangenome from the Human Gut Microbiome Atlas. It has no gene rules.

The model has 1128 reactions, 1188 metabolites and 0 genes. Metabolites by compartment: cytosol 1062, boundary 121, extracellular 4, extracellularC 1.
The model file names no subsystems; reactions are grouped by the subsystem or pathway that their identifiers have in BiGG, VMH, KEGG or MetaCyc, so a group may be only a fragment of its pathway.

Subsystems (reactions, genes):
- Reactions with no subsystem: 292, 0
- Transport: 134, 0
- Exchange and demand reactions: 113, 0
- Purine metabolism: 65, 0
- Pyrimidine metabolism: 40, 0
- Fatty acid biosynthesis: 40, 0
- Aminoacyl-tRNA biosynthesis: 17, 0
- Porphyrin and chlorophyll metabolism: 16, 0
- Cysteine and methionine metabolism: 16, 0
- Arginine and proline metabolism: 15, 0
- Lipopolysaccharide biosynthesis: 15, 0
- Terpenoid backbone biosynthesis: 14, 0
- Alanine, aspartate and glutamate metabolism: 13, 0
- Glycine, serine and threonine metabolism: 13, 0
- One carbon pool by folate: 13, 0
- Thiamine metabolism: 12, 0
- Nicotinate and nicotinamide metabolism: 11, 0
- Phenylalanine, tyrosine and tryptophan biosynthesis: 11, 0
- Ubiquinone and other terpenoid-quinone biosynthesis: 11, 0
- Lysine biosynthesis: 10, 0
- Glycolysis / Gluconeogenesis: 10, 0
- Histidine metabolism: 10, 0
- Glycerophospholipid metabolism: 9, 0
- Folate biosynthesis: 8, 0
- Peptidoglycan biosynthesis: 8, 0
- Pantothenate and CoA biosynthesis: 7, 0
- Vitamin B6 metabolism: 7, 0
- Amino sugar and nucleotide sugar metabolism: 7, 0
- Glycerolipid metabolism: 7, 0
- Tryptophan metabolism: 7, 0
- Pentose phosphate pathway: 7, 0
- Tyrosine metabolism: 7, 0
- Fatty acid elongation: 7, 0
- Riboflavin metabolism: 6, 0
- Nitrogen metabolism: 6, 0
- Pyruvate metabolism: 6, 0
- Benzoate degradation: 5, 0
- Glyoxylate and dicarboxylate metabolism: 5, 0
- Glutathione metabolism: 5, 0
- Propanoate metabolism: 5, 0
- Cyanoamino acid metabolism: 5, 0
- Drug metabolism - other enzymes: 5, 0
- Starch and sucrose metabolism: 4, 0
- Methane metabolism: 4, 0
- Pentose and glucuronate interconversions: 4, 0
- Phenylalanine metabolism: 4, 0
- Valine, leucine and isoleucine degradation: 4, 0
- Chloroalkane and chloroalkene degradation: 4, 0
- D-Glutamine and D-glutamate metabolism: 3, 0
- Galactose metabolism: 3, 0
- Citrate cycle (TCA cycle): 3, 0
- Sulfur metabolism: 3, 0
- beta-Alanine metabolism: 3, 0
- Valine, leucine and isoleucine biosynthesis: 3, 0
- Streptomycin biosynthesis: 3, 0
- Limonene and pinene degradation: 3, 0
- alpha-Linolenic acid metabolism: 3, 0
- Nitrotoluene degradation: 3, 0
- D-Alanine metabolism: 2, 0
- Carbon fixation in photosynthetic organisms: 2, 0
- Fructose and mannose metabolism: 2, 0
- Taurine and hypotaurine metabolism: 2, 0
- Ascorbate and aldarate metabolism: 2, 0
- Lysine degradation: 2, 0
- Styrene degradation: 2, 0
- Aminobenzoate degradation: 2, 0
- adenosylcobalamin biosynthesis II (aerobic): 2, 0
- superoxide radicals degradation: 1, 0
- superpathway of chorismate metabolism: 1, 0
- Phosphonate and phosphinate metabolism: 1, 0
- Synthesis and degradation of ketone bodies: 1, 0
- superpathway of (Kdo)2-lipid A biosynthesis: 1, 0
- C5-Branched dibasic acid metabolism: 1, 0
- L-lysine biosynthesis I: 1, 0
- Fatty Acid Degradation: 1, 0
- L-cysteine degradation III: 1, 0
- Biotin metabolism: 1, 0
- superpathway of seleno-compound metabolism: 1, 0
- arachidonate metabolites biosynthesis: 1, 0
- oleate beta-oxidation (isomerase-dependent, yeast): 1, 0
- 4-hydroxyphenylacetate degradation: 1, 0
- D-Arginine and D-ornithine metabolism: 1, 0
- Butanoate metabolism: 1, 0
- acetyl-CoA fermentation to butanoate II: 1, 0
- unsaturated, even numbered fatty acid beta-oxidation: 1, 0
- Biosynthesis of ansamycins: 1, 0
- long-chain fatty acid activation: 1, 0
- N-Glycan biosynthesis: 1, 0
- Ether lipid metabolism: 1, 0
- Penicillin and cephalosporin biosynthesis: 1, 0
- UREA CYCLE: 1, 0
- Biosynthesis of unsaturated fatty acids: 1, 0
- Geraniol degradation: 1, 0
- superpathway of cytosolic glycolysis (plants), pyruvate dehydrogenase and TCA cycle: 1, 0
- superpathway of fatty acid biosynthesis II (plant): 1, 0
- palmitate biosynthesis I (animals and fungi): 1, 0
- superpathway of methylglyoxal degradation: 1, 0
- spermine and spermidine degradation I: 1, 0
- Selenocompound metabolism: 1, 0
- Arachidonic acid metabolism: 1, 0
- ketogluconate metabolism: 1, 0
- ATP biosynthesis: 1, 0
- L-leucine degradation I: 1, 0

Biomass reaction Biomass_Bacteria: 54.613 H2O + 59.98 ATP + 0.001787 NAD + 4.5e-05 NADH + 0.000335 NADPH + 0.000112 NADP + 0.000168 CoA + 0.01128 NH3 + 0.000223 FAD + 0.000223 Pyridoxal phosphate + 0.000223 S-Adenosyl-L-methionine + 0.000279 Acetyl-CoA + 0.2557 L-Glutamate + 0.000223 Heme + 0.003008 Mn2+ + 0.5953 Glycine + 0.003008 Zn2+ + 0.4991 L-Alanine + 0.2091 GTP + 0.3334 L-Lysine + 0.2342 L-Aspartate + 0.000223 GSH + 0.00376 Sulfate + 0.2874 L-Arginine + 0.1298 CTP + 0.2557 L-Glutamine + 0.2097 L-Serine + 0.000223 TPP + 0.003008 Cu2+ + 0.1493 L-Methionine + 0.1401 UTP + 0.004512 Ca2+ + 0.05523 L-Tryptophan + 0.18 L-Phenylalanine + 0.134 L-Tyrosine + 3.1e-05 Malonyl-CoA + 9.8e-05 Succinyl-CoA + 0.08899 L-Cysteine + 0.000223 Tetrahydrofolate + 0.004512 Cl- + 0.4378 L-Leucine + 0.02481 dATP + 0.03327 Putrescine + 0.0921 L-Histidine + 0.000223 5-10-Methylenetetrahydrofolate + 0.2148 L-Proline + 0.2342 L-Asparagine + 0.003008 Co2+ + 0.4119 L-Valine + 0.2465 L-Threonine + 0.000223 10-Formyltetrahydrofolate + 0.000223 Chorismate + 0.000223 Riboflavin + 0.02561 dGTP + 0.007519 Mg + 0.006744 Spermidine + 0.2823 L-Isoleucine + 0.000223 5-Methyltetrahydrofolate + 0.02561 dCTP + 0.02481 TTP + 0.000223 Siroheme + 5.5e-05 Bactoprenyl diphosphate + 0.006767 Fe2+ + 0.006767 fe3 + 0.001345 two linked disacharide tripeptide murein units (uncrosslinked, middle of chain) + 0.000605 two disacharide linked murein units, tripeptide crosslinked tetrapeptide (A2pm->D-ala) (middle of chain) + 0.005381 two linked disacharide tetrapeptide murein units (uncrosslinked, middle of chain) + 0.005448 two disacharide linked murein units, tetrapeptide corsslinked tetrapeptide (A2pm->D-ala) (middle of chain) + 0.000673 three disacharide linked murein units (tetrapeptide crosslinked tetrapeptide (A2pm->D-ala) & tetrapeptide corsslinked tetrapeptide (A2pm->D-ala)) (middle of chain) => 59.81 ADP + 58.8062 Phosphate + 0.7498 PPi + 59.81 H+ + Biomass